A KEGG organism pathway
Organism: Pyrobaculum ferrireducens (Prokaryotes > Archaea > Thermoproteota > Pyrobaculum)
The steps and any description are KEGG's general ones. This genome's genes are matched to them by orthology.

Genes
  P186_R0003: 16S ribosomal RNA [K01977]
  P186_R0004: 23S ribosomal RNA [K01980]
  P186_R0011: 5S ribosomal RNA [K01985]
  P186_0632: 30S ribosomal protein S3Ae [K02984]
  P186_1301: 30S ribosomal protein S4e [K02987]
  P186_2796: 30S ribosomal protein S6e [K02991]
  P186_1286: 30S ribosomal protein S8e [K02995]
  P186_2280: 30S ribosomal protein S17e [K02962]
  P186_1477: 30S ribosomal protein S19e [K02966]
  P186_2200: hypothetical protein [K07580]
  P186_1174: ribosomal protein S24 [K02974]
  P186_0425: 30S ribosomal protein S25e [K02975]
  P186_0413: 30S ribosomal protein S26e [K02976]
  P186_1483: 30S ribosomal protein S27e [K02978]
  P186_1175: 30S ribosomal protein S27ae [K02977]
  P186_1274: 30S ribosomal protein S28e [K02979]
  P186_1161: hypothetical protein [K02983]
  P186_2288: 30S ribosomal protein S2 [K02967]
  P186_0094: 30S ribosomal protein S3P [K02982]
  P186_0490: 30S ribosomal protein S4 [K02986]
  P186_2584: 30S ribosomal protein S5P [K02988]
  P186_2229: 30S ribosomal protein S7P [K02992]
  P186_1226: 30S ribosomal protein S8P [K02994]
  P186_2187: ribosomal protein S9 [K02996]
  P186_1613: 30S ribosomal protein S10P [K02946]
  P186_1373: ribosomal protein S11 [K02948]
  P186_2183: 30S ribosomal protein S12P [K02950]
  P186_0489: 30S ribosomal protein S13P [K02952]
  P186_0367: 30S ribosomal protein S14P [K02954]
  P186_0641: 30S ribosomal protein S15P [K02956]
  P186_0062: ribosomal protein S17 [K02961]
  P186_0061: 30S ribosomal protein S19P [K02965]
  P186_0214: 50S ribosomal protein L4P [K02930]
  P186_1272: 50S ribosomal protein L7Ae [K02936]
  P186_0697: 50S ribosomal protein L10e [K02866]
  P186_0016: ribosomal protein L13 [K02873]
  P186_2324: 50S ribosomal protein L14e [K02875]
  P186_0128: 50S ribosomal protein L15e [K02877]
  P186_2185: 50S ribosomal protein L18e [K02883]
  P186_1453: ribosomal protein LX [K02882]
  P186_1228: Ribosomal protein L19e [K02885]
  P186_1283: ribosomal protein L21e [K02889]
  P186_1273: Ribosomal protein L24E [K02896]
  P186_2181: ribosomal protein L7Ae/L30e/S12e/Gadd45 [K02908]
  P186_1455: ribosomal protein L31 [K02910]
  P186_1227: 50S ribosomal protein L32e [K02912]
  P186_1535: Ribosomal protein L34e [K02915]
  P186_0439: 50S ribosomal protein L37Ae [K02921]
  P186_0056: ribosomal protein L38 [K02923]
  P186_1475: hypothetical protein [K02924]
  P186_1430: 50S ribosomal protein L40e [K02927]
  P186_1482: 50S ribosomal protein L44e [K02929]
  P186_0042: hypothetical protein K29200
  P186_0513: hypothetical protein K29201
  P186_1447: 50S ribosomal protein L1P [K02863]
  P186_2279: 50S ribosomal protein L2P [K02886]
  P186_0213: 50S ribosomal protein L3P [K02906]
  P186_0701: 50S ribosomal protein L5P [K02931]
  P186_0495: ribosomal protein L6 [K02933]
  P186_1446: ribosomal protein L10 [K02864]
  P186_1448: ribosomal protein L11 [K02867]
  P186_0055: 50S ribosomal protein L12P [K02869]
  P186_2186: ribosomal protein L13 [K02871]
  P186_1344: 50S ribosomal protein L14P [K02874]
  P186_0610: 50S ribosomal protein L15P [K02876]
  P186_1229: 50S ribosomal protein L18P [K02881]
  P186_0095: 50S ribosomal protein L22P [K02890]
  P186_0215: Ribosomal protein L25/L23 [K02892]
  P186_1302: 50S ribosomal protein L24P [K02895]
  P186_0093: hypothetical protein [K02904]
  P186_2583: 50S ribosomal protein L30P [K02907]

This pathway is Ribosome - Pyrobaculum ferrireducens.
KEGG pathway pyr03010
Class: Genetic Information Processing > Translation
